5-phospho-alpha-D-ribose 1-diphosphate biosynthesis in Veillonella seminalis ACS-216-V-Col6b

Class: Metabolic intermediate biosynthesis. Proteins placed by automatic annotation (unreviewed entries).

Sub-pathway: 5-phospho-alpha-D-ribose 1-diphosphate from D-ribose 5-phosphate (route I)
Step 1 of 1: ribose-phosphate diphosphokinase (EC 2.7.6.1). Genes: prs (HMPREF9282_02072, K9DJ47)
  D-ribose 5-phosphate + ATP = 5-phospho-alpha-D-ribose 1-diphosphate + AMP + H(+) [RHEA:15609]

Not placed at a step:
Member: phosphopentomutase (EC 5.4.2.7). Genes: deoB (HMPREF9282_02006, K9D0H8)
  2-deoxy-alpha-D-ribose 1-phosphate = 2-deoxy-D-ribose 5-phosphate [RHEA:27658]
  alpha-D-ribose 1-phosphate = D-ribose 5-phosphate [RHEA:18793]
